A KEGG organism pathway
Organism: Lysinibacillus macroides (Prokaryotes > Bacteria > Bacilli > Lysinibacillus)
Projected from a reference pathway through KEGG orthologs, so not all of it need apply to this organism.

[Reaction sequence 1]
(1) Sulfate <=> Adenylyl sulfate. ATP + Sulfate <=> Diphosphate + Adenylyl sulfate (R00529, EC 2.7.7.4). Catalysed by sulfate adenylyltransferase: sat (I6G82_01315).
(2) Adenylyl sulfate => 3'-Phosphoadenylyl sulfate. ATP + Adenylyl sulfate <=> ADP + 3'-Phosphoadenylyl sulfate (R00509, EC 2.7.1.25). Catalysed by adenylylsulfate kinase: cysC (I6G82_01320).
(3) 3'-Phosphoadenylyl sulfate => Sulfite. Thioredoxin + 3'-Phosphoadenylyl sulfate <=> Thioredoxin disulfide + Sulfite + Adenosine 3',5'-bisphosphate (R02021, EC 1.8.4.8). Catalysed by phosphoadenosine phosphosulfate reductase: I6G82_01305.
(4) Sulfite <=> Hydrogen sulfide. Hydrogen sulfide + 3 NADP+ + 3 H2O <=> Sulfite + 3 NADPH + 3 H+ (R00858, EC 1.8.1.2). Catalysed by sulfite reductase (NADPH) flavoprotein alpha-component: I6G82_01230; sulfite reductase (NADPH) hemoprotein beta-component: cysI (I6G82_01235).

[Reaction sequence 2]
(1) L-Serine => O-Acetyl-L-serine. L-Serine + Acetyl-CoA <=> O-Acetyl-L-serine + CoA (R00586, EC 2.3.1.30). Catalysed by serine O-acetyltransferase: I6G82_16345.
(2) O-Acetyl-L-serine + Hydrogen sulfide => L-Cysteine. O-Acetyl-L-serine + Hydrogen sulfide <=> L-Cysteine + Acetate (R00897, EC 2.5.1.47). Catalysed by cysteine synthase: cysK (I6G82_18260).

[Further reactions]
- 3'-Phosphoadenylyl sulfate => Adenylyl sulfate. 3'-Phosphoadenylyl sulfate + H2O <=> Adenylyl sulfate + Orthophosphate (R00508, EC 3.1.3.7). Catalysed by bifunctional oligoribonuclease and PAP phosphatase NrnA: I6G82_03060.
- O-Succinyl-L-homoserine + Hydrogen sulfide => Succinate + L-Homocysteine. O-Succinyl-L-homoserine + Hydrogen sulfide <=> L-Homocysteine + Succinate (R01288, EC 2.5.1.48). Catalysed by cystathionine gamma-synthase: I6G82_06100.
- Hydrogen sulfide => Polysulfide. n Hydrogen sulfide + n Quinone <=> Polysulfide + n Hydroquinone (R10152, EC 1.8.5.4). Catalysed by sulfide:quinone oxidoreductase: I6G82_21845.
- Thiosulfate => Sulfite. Thiosulfate + Cyanide ion <=> Sulfite + Thiocyanate (R01931, EC 2.8.1.1). Catalysed by thiosulfate/3-mercaptopyruvate sulfurtransferase: I6G82_10370.
- L-Homoserine => O-Succinyl-L-homoserine. Succinyl-CoA + L-Homoserine <=> CoA + O-Succinyl-L-homoserine (R01777, EC 2.3.1.46). Catalysed by homoserine O-succinyltransferase/O-acetyltransferase: metA (I6G82_08010).
- Alkanesulfonate => Sulfite. Alkanesulfonate + Reduced FMN + Oxygen <=> Aldehyde + FMN + Sulfite + H2O (R07210, EC 1.14.14.5). Catalysed by FMN reductase: I6G82_16265, ssuE (I6G82_18030); alkanesulfonate monooxygenase: ssuD (I6G82_18020).
- Dimethyl sulfone => Methanesulfonic acid. Dimethyl sulfone + 2 Reduced FMN + 2 Oxygen <=> Methanesulfonic acid + Formaldehyde + 2 FMN + 2 H2O (R10203, EC 1.14.14.35). Catalysed by dimethylsulfone monooxygenase: sfnG (I6G82_18055).
- Methanesulfonic acid => Sulfite. Methanesulfonic acid + Reduced FMN + Oxygen <=> FMN + Sulfite + H2O + Formaldehyde (R10206, EC 1.14.14.34, 1.14.14.5). Catalysed by FMN reductase: I6G82_16265, ssuE; alkanesulfonate monooxygenase: ssuD.

[Other genes on the map]
- I6G82_01300: sulfate ABC transporter substrate-binding protein [K23163]
- cysT (I6G82_01295): sulfate ABC transporter permease subunit CysT [K02046]
- cysW (I6G82_01290): sulfate ABC transporter permease subunit CysW [K02047]
- I6G82_01285: sulfate/molybdate ABC transporter ATP-binding protein [K02045; EC 7.3.2.3]
- I6G82_17725: ATP-binding cassette domain-containing protein [K10831; EC 7.6.2.7]
- I6G82_14335: aliphatic sulfonate ABC transporter substrate-binding protein [K15553]
- I6G82_14325: ABC transporter permease [K15554]
- I6G82_14330: ABC transporter permease [K15554]
- I6G82_14340: ABC transporter ATP-binding protein [K15555; EC 7.6.2.14]

This pathway is Sulfur metabolism - Lysinibacillus macroides.
KEGG pathway lmac00920
Class: Metabolism > Energy metabolism

[Modules complete in this genome]
- Cysteine biosynthesis, serine => cysteine (M00021)
- Assimilatory sulfate reduction, sulfate => H2S (M00176)
